Organism: Homo sapiens

Predicted complexes listed under this subunit:
1. NHS, [this subunit], BRK1 [hu.MAP]
2. CDC123, [this subunit] [Havugimana2012]
3. CYFIP1, [this subunit], NCKAP1 [hu.MAP2]
4. NHS, RAPH1, [this subunit], BRK1 [hu.MAP]
5. NHS, [this subunit], BRK1, SYAP1 [hu.MAP]
6. [this subunit], NHSL3, BAIAP2, WASF2 [hu.MAP]
7. [this subunit], WASF1, NCKAP1, WASF2 [hu.MAP2]
8. CYFIP1, [this subunit], BRK1, CYFIP2, ABI2, NHSL3, BAIAP2, WASF2 [hu.MAP]
9. NHS, CYFIP1, [this subunit], BRK1, WASF1, CYFIP2, ABI2, NHSL3, NCKAP1, WASF2 [hu.MAP]
10. NCKAP1L, AMZ1, NHS, CYFIP1, [this subunit], BRK1, WASF1, CYFIP2, ABI2, WASF3, NCKAP1, WASF2 [hu.MAP2]
11. NCKAP1L, , NHSL1, RAPH1, CYFIP1, [this subunit], WASF1, CYFIP2, ABI2, NHSL3, WASF3, NCKAP1, WASF2 [hu.MAP3]
12. NCKAP1L, TRIP10, AMZ1, NHS, RAPH1, CYFIP1, [this subunit], BRK1, WASF1, CYFIP2, ABI2, WASF3, NCKAP1, WASF2 [hu.MAP2]

Subunit: ABI1